Pathway: Xylene degradation - Micromonospora craniellae
KEGG pathway mcra00622
Organism: Micromonospora craniellae (Prokaryotes > Bacteria > Actinomycetota > Micromonospora)
Projected from a reference pathway through KEGG orthologs, so not all of it need apply to this organism.
Class: Metabolism > Xenobiotics biodegradation and metabolism

Reactions
  2-Hydroxy-2,4-pentadienoate => 4-Hydroxy-2-oxopentanoate. 2-Hydroxy-2,4-pentadienoate + H2O <=> 4-Hydroxy-2-oxopentanoate (R02601, EC 4.2.1.80). Catalysed by 2-keto-4-pentenoate hydratase: ID554_06985, ID554_30905.
  4-Hydroxy-2-oxopentanoate => Pyruvate + Acetaldehyde. Acetaldehyde + Pyruvate <=> 4-Hydroxy-2-oxopentanoate (R00750, EC 4.1.3.39). Catalysed by 4-hydroxy 2-oxovalerate aldolase: dmpG (ID554_06975), dmpG (ID554_07045), dmpG (ID554_30895).
  Acetaldehyde <=> Acetyl-CoA. Acetaldehyde + CoA + NAD+ <=> Acetyl-CoA + NADH + H+ (R00228, EC 1.2.1.10). Catalysed by acetaldehyde dehydrogenase: ID554_06980, ID554_07040, ID554_21665, ID554_30900.
  2-Hydroxy-5-methyl-cis,cis-muconic semialdehyde => 2-Hydroxy-5-methyl-cis,cis-muconate. 2-Hydroxy-5-methyl-cis,cis-muconic semialdehyde + NAD+ + H2O <=> 2-Hydroxy-5-methyl-cis,cis-muconate + NADH + H+ (R05353, EC 1.2.1.85). Catalysed by aminomuconate-semialdehyde/2-hydroxymuconate-6-semialdehyde dehydrogenase: ID554_21660, ID554_30910.
  2-Oxo-5-methyl-cis-muconate => 2-Hydroxy-cis-hex-2,4-dienoate. 2-Oxo-5-methyl-cis-muconate <=> 2-Hydroxy-cis-hex-2,4-dienoate + CO2 (R05374, EC 4.1.1.77). Catalysed by 2-oxo-3-hexenedioate decarboxylase: ID554_21670, ID554_30890.
